# PI3K-Akt signaling pathway - Equus caballus (horse)
KEGG pathway ecb04151
Organism: Equus caballus (horse) (Eukaryotes > Animals > Mammals > Perissodactyla)
The steps and any description are KEGG's general ones. This genome's genes are matched to them by orthology.
Class: Environmental Information Processing > Signal transduction

The phosphatidylinositol 3' -kinase(PI3K)-Akt signaling pathway is activated by many types of cellular stimuli or toxic insults and regulates fundamental cellular functions such as transcription, translation, proliferation, growth, and survival. The binding of growth factors to their receptor tyrosine kinase (RTK) or G protein-coupled receptors (GPCR) stimulates class Ia and Ib PI3K isoforms, respectively. PI3K catalyzes the production of phosphatidylinositol-3,4,5-triphosphate (PIP3) at the cell membrane. PIP3 in turn serves as a second messenger that helps to activate Akt. Once active, Akt can control key cellular processes by phosphorylating substrates involved in apoptosis, protein synthesis, metabolism, and cell cycle.

Interactions and regulation (reference wiring, genes placed by orthology):
* STK11 activates PRKAA1/PRKAA2.
* PRKAA1/PRKAA2 activates the complex of TSC2 + TSC1.
* The complex of TSC2 + TSC1 inhibits RHEB.
* RHEB activates the complex of RPTOR + MTOR + MLST8.
* The complex of RPTOR + MTOR + MLST8 inhibits EIF4EBP1 by phosphorylation.
* EIF4EBP1 inhibits EIF4E2/EIF4E/EIF4E1B.
* AMP activates PRKAA1/PRKAA2.
* DDIT4 indirectly activates the complex of TSC2 + TSC1.
* MTOR activates RPS6KB2/RPS6KB1 by phosphorylation.
* RPS6KB2/RPS6KB1 activates EIF4B and RPS6 by phosphorylation.
* EGF group (EGF, TGFA, EREG, AREG, FGF1, FGF2, FGF7, FGF20, FGF9, FGF6, FGF10, FGF17, FGF5, FGF8, FGF4, FGF16, FGF22, FGF3, FGF18, FGF19, FGF21, FGF23, NGF, BDNF, NTF3, NTF4, INS, IGF1, IGF2, PDGFA, PDGFB, PDGFD, PDGFC, CSF1, KITLG, FLT3LG, VEGFA, VEGFB, PGF, VEGFD, VEGFC, HGF, ANGPT1, ANGPT2, ANGPT4, EFNA3, EFNA4, EFNA1, EFNA5, EFNA2, GDNF, NRTN, ARTN, PSPN) activates EGFR group (EGFR, ERBB2, ERBB3, ERBB4, FGFR1, FGFR2, FGFR3, FGFR4, NGFR, NTRK1, NTRK2, INSR, IGF1R, PDGFRA, PDGFRB, CSF1R, KIT, FLT3, FLT1, FLT4, KDR, MET, TEK, EPHA2, RET).
* EGFR group activates GRB2 and IRS1.
* GRB2 activates SOS1/SOS2.
* SOS1/SOS2 activates HRAS group (HRAS, KRAS, NRAS, 100051785 [KRAS]).
* HRAS group activates RAF1 and PIK3CD group (PIK3CD, PIK3CB, PIK3CA, PIK3R1, PIK3R3, PIK3R2).
* RAF1 activates MAP2K1/MAP2K2 by phosphorylation.
* MAP2K1/MAP2K2 activates MAPK1/MAPK3 by phosphorylation.
* PIK3CD group activates Phosphatidylinositol-3,4,5-trisphosphate.
* Phosphatidylinositol-3,4,5-trisphosphate activates PDPK1 and AKT3/AKT1/AKT2.
* PDPK1 activates RPS6KB2/RPS6KB1, PRKCA, PKN1/PKN2/PKN3, SGK1/SGK3/LOC100070683 and AKT3/AKT1/AKT2 by phosphorylation.
* AKT3/AKT1/AKT2 activates NOS3, CREB1 group (CREB1, ATF2, ATF4, CREB3L1, CREB3L4, CREB3L3, CREB3L2, CREB3, CREB5, ATF6B), IKBKG/CHUK/IKBKB and MDM2 by phosphorylation.
* AKT3/AKT1/AKT2 inhibits RAF1, GSK3B, CDKN1A, CDKN1B, FOXO3, BAD, CASP9, the complex of TSC2 + TSC1 and NR4A1 by phosphorylation.
* AKT3/AKT1/AKT2 is linked to BRCA1 (relation type not given).
* GSK3B inhibits GYS1/GYS2, MYC and CCND1 by phosphorylation.
* CDKN1B inhibits the complex of CDK2/CDK4/CDK6 + CCND1 group (CCND1, CCND2, CCND3, CCNE1, CCNE2).
* CDKN1A inhibits the complex of CDK2/CDK4/CDK6 + CCND1 group.
* BAD inhibits BCL2L1 and BCL2.
* FOXO3 induces expression of CDKN1B, RBL2, PCK2/PCK1, G6PC1/G6PC2/G6PC3, FASLG and BCL2L11.
* NR4A1 inhibits RXRA and BCL2.
* IKBKG/CHUK/IKBKB indirectly activates NFKB1/RELA.
* NFKB1/RELA induces expression of BCL2L1 and MYB.
* CREB1 group induces expression of BCL2 and MCL1.
* MDM2 inhibits TP53.
* IRS1 activates PIK3CD group.
* TLR2/TLR4/111771935 [TLR4] activates RAC1.
* RAC1 activates PIK3CD group.
* PPP2CB group (PPP2CB, PPP2R1A, PPP2R1B, PPP2R2D, PPP2R2A, PPP2R2B, PPP2R2C, PPP2R3A, PPP2R3C, PPP2R3B, PPP2R5B, PPP2R5E, PPP2R5A, PPP2R5D, PPP2R5C) inhibits AKT3/AKT1/AKT2 by dephosphorylation.
* GH1 group (GH1, PRL, OSM, IL2, IL6, IL4, IL7, IFNA1, IFND1, IFND2, IFNB1, EPO, CSF3, IFN-ALPHA2, LOC100052921, LOC100053110, LOC100053210, LOC100064468, LOC100064551, LOC100064612, LOC100629885, LOC100629951, LOC100052658, LOC100147174) activates the complex of GHR group (GHR, PRLR, OSMR, IL2RA, IL2RB, IL2RG, IL3RA, IL6R, IL4R, IL7R, IFNAR1, IFNAR2, EPOR, CSF3R, 111769795 [IL7R], 111769802 [IL7R]) + JAK1/JAK2/JAK3.
* 100146643 [IGH] binds SYK.
* SYK activates CD19 by phosphorylation.
* The complex of CD19 + PIK3AP1 activates PIK3CD group.
* JAK1/JAK2/JAK3 activates PIK3CD group.
* THEM4 inhibits AKT3/AKT1/AKT2.
* VWF group (VWF, THBS1, COMP, THBS2, THBS3, THBS4, LAMC1, LAMB1, LAMA1, LAMA2, FN1, COL1A1, COL1A2, COL2A1, COL4A3, COL4A5, COL4A6, COL4A4, COL4A1, COL4A2, COL6A1, COL6A2, COL6A5, COL6A6, COL6A3, COL9A2, COL9A1, COL9A3, LAMA5, LAMA3, LAMA4, LAMB2, LAMB3, LAMB4, LAMC2, LAMC3, CHAD, RELN, SPP1, VTN, TNC, TNXB, TNN, TNR, IBSP, LOC100064145) activates the complex of ITGA2B group (ITGA2B, ITGA1, ITGA2, ITGA3, ITGA4, ITGA5, ITGA6, ITGAV, ITGA7, ITGA8, ITGA9, ITGA10, ITGA11) + ITGB1 group (ITGB1, ITGB3, ITGB4, ITGB5, ITGB6, ITGB7, ITGB8) + PTK2.
* PTK2 activates PIK3CD group.
* MAGI1/MAGI2 activates PTEN.
* PTEN inhibits Phosphatidylinositol-3,4,5-trisphosphate by dephosphorylation.
* The complex of HSP90AA1/HSP90AB1/HSP90B1 + CDC37 activates AKT3/AKT1/AKT2.
* CRTC2 activates AKT3/AKT1/AKT2 by phosphorylation.
* PHLPP2/PHLPP1 inhibits AKT3/AKT1/AKT2 by dephosphorylation.
* TCL1A/MTCP1 activates AKT3/AKT1/AKT2.
* YWHAZ group (YWHAZ, YWHAB, YWHAQ, YWHAE, YWHAG, YWHAH) inhibits FOXO3 and BAD.
* The complex of GNB1 group (GNB1, GNB2, GNB3, GNB4, GNB5, GNG2, GNG3, GNG4, GNG5, GNG7, GNG8, GNG10, GNG11, GNG14, GNG12, GNG13, GNGT1, GNGT2) + F2R group (F2R, CHRM1, CHRM2, LPAR1, LPAR2, LPAR3, LPAR4, LPAR5, LPAR6) activates PIK3CG/PIK3R6/PIK3R5.
* PIK3CG/PIK3R6/PIK3R5 activates Phosphatidylinositol-3,4,5-trisphosphate.

Genes:
* BDNF (100009689): brain-derived neurotrophic factor precursor [K04355]
* ITGA2B (100009697): integrin alpha-IIb precursor [K06476]
* TLR2 (100009701): toll-like receptor 2 precursor [K10159]
* KIT (100009704): mast/stem cell growth factor receptor Kit precursor [K05091; EC 2.7.10.1]
* ITGB3 (100009709): integrin beta-3 precursor [K06493]
* PRKAA1 (100009710): 5'-AMP-activated protein kinase catalytic subunit alpha-1 [K07198; EC 2.7.11.31]
* COL9A2 (100009713): collagen alpha-2(IX) chain [K08131]
* HSP90AA1 (100033837): heat shock protein HSP 90-alpha [K04079]
* VEGFA (100033839): vascular endothelial growth factor A precursor [K05448]
* EPO (100033849): erythropoietin precursor [K05437]
* COL1A1 (100033877): collagen alpha-1(I) chain [K06236]
* COMP (100033911): cartilage oligomeric matrix protein precursor [K04659]
* CSF3 (100033922): granulocyte colony-stimulating factor isoform 2 [K05423]
* HSP90B1 (100033933): endoplasmin precursor [K09487]
* FGF2 (100033955): fibroblast growth factor 2 [K18497]
* FGFR2 (100033956): fibroblast growth factor receptor 2 precursor [K05093; EC 2.7.10.1]
* FLT1 (100033957): vascular endothelial growth factor receptor 1 precursor [K05096; EC 2.7.10.1]
* KDR (100033959): vascular endothelial growth factor receptor 2 isoform X2 [K05098; EC 2.7.10.1]
* FGF1 (100033960): fibroblast growth factor 1 [K18496]
* FGF7 (100033961): fibroblast growth factor 7 [K04358]
* PRL (100034034): prolactin precursor [K05439]
* FGFR3 (100034114): fibroblast growth factor receptor 3 isoform X1 [K05094; EC 2.7.10.1]
* KITLG (100034127): kit ligand precursor [K05461]
* HSP90AB1 (100034150): heat shock protein HSP 90-beta [K04079]
* PRKAA2 (100034159): 5'-AMP-activated protein kinase catalytic subunit alpha-2 [K07198; EC 2.7.11.31]
* IL7R (100034169): interleukin-7 receptor subunit alpha precursor [K05072]
* GH1 (100034180): somatotropin precursor [K05438]
* IGF2 (100034182): insulin-like growth factor II precursor [K13769]
* FN1 (100034189): fibronectin isoform X1 [K05717]
* IL6 (100034196): interleukin-6 precursor [K05405]
* IGF1 (100034198): insulin-like growth factor I precursor [K05459]
* IL2 (100034204): interleukin-2 precursor [K05429]
* IL4 (100034225): interleukin-4 precursor [K05430]
* COL4A3 (100037402): collagen alpha-3(IV) chain [K06237]
* MAGI1 (100049816): membrane-associated guanylate kinase, WW and PDZ domain-containing protein 1 isoform X14 [K05631]
* TNC (100049835): tenascin isoform X1 [K06252]
* HGF (100049848): hepatocyte growth factor isoform X1 [K05460]
* COL6A1 (100050035): collagen alpha-1(VI) chain [K06238]
* FGF20 (100050037): fibroblast growth factor 20 [K04358]
* THBS2 (100050044): thrombospondin-2 precursor [K04659]
* IKBKB (100050167): inhibitor of nuclear factor kappa-B kinase subunit beta isoform X1 [K07209; EC 2.7.11.10]
* ERBB4 (100050182): receptor tyrosine-protein kinase erbB-4 isoform X6 [K05085; EC 2.7.10.1]
* PIK3R1 (100050227): phosphatidylinositol 3-kinase regulatory subunit alpha isoform X3 [K02649]
* FGF9 (100050353): fibroblast growth factor 9 [K04358]
* AREG (100050528): amphiregulin [K09782]
* PIK3CG (100050532): phosphatidylinositol 4,5-bisphosphate 3-kinase catalytic subunit gamma isoform isoform X1 [K21289; EC 2.7.1.153]
* PPP2R5B (100050735): serine/threonine-protein phosphatase 2A 56 kDa regulatory subunit beta isoform isoform X1 [K11584]
* VEGFD (100050877): vascular endothelial growth factor D isoform X1 [K05449]
* BCL2 (100050934): apoptosis regulator Bcl-2 isoform X1 [K02161]
* CDK4 (100051005): cyclin-dependent kinase 4 isoform X2 [K02089; EC 2.7.11.22]
* RAF1 (100051110): RAF proto-oncogene serine/threonine-protein kinase isoform X1 [K04366; EC 2.7.11.1]
* CCND2 (100051150): G1/S-specific cyclin-D2 [K10151]
* FGF6 (100051221): fibroblast growth factor 6 [K04358]
* ITGB6 (100051266): integrin beta-6 isoform X2 [K06589]
* MTOR (100051341): serine/threonine-protein kinase mTOR isoform X3 [K07203; EC 2.7.11.1]
* PGF (100051349): placenta growth factor isoform X1 [K16859]
* GNGT1 (100051430): guanine nucleotide-binding protein G(T) subunit gamma-T1 [K04548]
* JAK2 (100051487): tyrosine-protein kinase JAK2 isoform X1 [K04447; EC 2.7.10.2]
* GNG11 (100051499): guanine nucleotide-binding protein G(I)/G(S)/G(O) subunit gamma-11 [K04546]
* PIK3CD (100051623): phosphatidylinositol 4,5-bisphosphate 3-kinase catalytic subunit delta isoform isoform X1 [K00922; EC 2.7.1.153]
* ITGB4 (100051679): integrin beta-4 isoform X1 [K06525]
* COL1A2 (100051715): collagen alpha-2(I) chain [K06236]
* PPP2R2D (100051737): serine/threonine-protein phosphatase 2A 55 kDa regulatory subunit B delta isoform isoform X1 [K04354]
* PIK3CB (100051753): phosphatidylinositol 4,5-bisphosphate 3-kinase catalytic subunit beta isoform [K00922; EC 2.7.1.153]
* 100051785: LOW QUALITY PROTEIN: GTPase KRas-like [K07827]
* CDK2 (100051790): cyclin-dependent kinase 2 isoform X2 [K02206; EC 2.7.11.22]
* NTF3 (100051839): neurotrophin-3 isoform X2 [K04356]
* GRB2 (100051866): growth factor receptor-bound protein 2 [K04364]
* ANGPT2 (100051890): angiopoietin-2 isoform X2 [K05466]
* PPP2R5E (100051948): serine/threonine-protein phosphatase 2A 56 kDa regulatory subunit epsilon isoform isoform X1 [K11584]
* BRCA1 (100051990): breast cancer type 1 susceptibility protein isoform X4 [K10605; EC 2.3.2.27]
* SGK3 (100052030): serine/threonine-protein kinase Sgk3 isoform X1 [K13304; EC 2.7.11.1]
* MDM2 (100052084): E3 ubiquitin-protein ligase Mdm2 isoform X1 [K06643; EC 2.3.2.27]
* PIK3R3 (100052122): phosphatidylinositol 3-kinase regulatory subunit gamma isoform X1 [K02649]
* G6PC1 (100052233): glucose-6-phosphatase [K01084; EC 3.1.3.9]
* PKN2 (100052266): serine/threonine-protein kinase N2 [K23691; EC 2.7.11.13]
* FASLG (100052326): tumor necrosis factor ligand superfamily member 6 [K04389]
* RPS6 (100052368): 40S ribosomal protein S6 [K02991]
* IFNAR2 (100052489): interferon alpha/beta receptor 2 isoform X1 [K05131]
* IFNB1 (100052545): interferon beta precursor [K05415]
* GNB3 (100052560): guanine nucleotide-binding protein G(I)/G(S)/G(T) subunit beta-3 isoform X2 [K07825]
* FGF10 (100052655): fibroblast growth factor 10 [K04358]
* LOC100052658 (100052658): interferon beta-like [K05415]
* LPAR3 (100052775): lysophosphatidic acid receptor 3 [K04294]
* IFN-ALPHA2 (100052818): interferon alpha-2 precursor [K05414]
* LOC100052921 (100052921): interferon alpha-4 precursor [K05414]
* IBSP (100052979): bone sialoprotein 2 [K06253]
* RPS6KB2 (100053005): ribosomal protein S6 kinase beta-2 [K04688; EC 2.7.11.1]
* GHR (100053020): growth hormone receptor isoform X2 [K05080]
* IFNA1 (100053022): interferon alpha-1 precursor [K05414]
* SPP1 (100053029): osteopontin [K06250]
* LOC100053110 (100053110): interferon alpha-4 [K05414]
* LOC100053210 (100053210): interferon alpha-2-like [K05414]
* PPP2R3A (100053302): serine/threonine-protein phosphatase 2A regulatory subunit B'' subunit alpha isoform X3 [K11583]
* ATF2 (100053304): cyclic AMP-dependent transcription factor ATF-2 isoform X1 [K04450]
* ITGB8 (100053462): integrin beta-8 [K06591]
* LAMB2 (100053539): laminin subunit beta-2 isoform X1 [K06243]
* BCL2L1 (100053597): bcl-2-like protein 1 isoform X1 [K04570]
* EPHA2 (100053644): ephrin type-A receptor 2 isoform X3 [K05103; EC 2.7.10.1]
* PRLR (100053793): prolactin receptor [K05081]
* LPAR1 (100053797): lysophosphatidic acid receptor 1 [K04289]
* CCNE1 (100053882): G1/S-specific cyclin-E1 [K06626]
* SOS1 (100053889): son of sevenless homolog 1 isoform X1 [K03099]
* JAK1 (100054008): tyrosine-protein kinase JAK1 isoform X1 [K11217; EC 2.7.10.2]
* CASP9 (100054331): caspase-9 [K04399; EC 3.4.22.62]
* ITGA9 (100054374): integrin alpha-9 isoform X1 [K06585]
* PPP2R5A (100054440): serine/threonine-protein phosphatase 2A 56 kDa regulatory subunit alpha isoform [K11584]
* PHLPP2 (100054529): PH domain leucine-rich repeat-containing protein phosphatase 2 isoform X1 [K16340; EC 3.1.3.16]
* FGF21 (100054542): fibroblast growth factor 21 [K22429]
* COL4A5 (100054545): collagen alpha-5(IV) chain isoform X5 [K06237]
* GYS1 (100054723): glycogen [starch] synthase, muscle [K00693; EC 2.4.1.11]
* ERBB2 (100054739): receptor tyrosine-protein kinase erbB-2 isoform X1 [K05083; EC 2.7.10.1]
* MCL1 (100054765): induced myeloid leukemia cell differentiation protein Mcl-1 [K02539]
* CREB5 (100054803): cyclic AMP-responsive element-binding protein 5 isoform X1 [K09047]
* NTF4 (100054859): neurotrophin-4 [K12457]
* PPP2R5D (100054880): serine/threonine-protein phosphatase 2A 56 kDa regulatory subunit delta isoform [K11584]
* PCK2 (100054903): phosphoenolpyruvate carboxykinase [GTP], mitochondrial isoform X2 [K01596; EC 4.1.1.32]
* AKT3 (100054961): RAC-gamma serine/threonine-protein kinase isoform X1 [K04456; EC 2.7.11.1]
* PPP2R5C (100054977): serine/threonine-protein phosphatase 2A 56 kDa regulatory subunit gamma isoform isoform X6 [K11584]
* ITGB1 (100055024): integrin beta-1 precursor [K05719]
* PDGFA (100055086): platelet-derived growth factor subunit A isoform X1 [K04359]
* CDC37 (100055173): hsp90 co-chaperone Cdc37 [K09554]
* VEGFB (100055238): vascular endothelial growth factor B isoform X1 [K16858]
* LAMC1 (100055269): laminin subunit gamma-1 [K05635]
* CCNE2 (100055302): G1/S-specific cyclin-E2 isoform X1 [K06626]
* COL6A2 (100055332): collagen alpha-2(VI) chain isoform X1 [K06238]
* BAD (100055447): bcl2-associated agonist of cell death [K02158]
* HRAS (100055481): GTPase HRas isoform X1 [K02833]
* FLT3LG (100055522): fms-related tyrosine kinase 3 ligand isoform X1 [K05454]
* THEM4 (100055681): acyl-coenzyme A thioesterase THEM4 [K16339; EC 3.1.2.2]
* IGF1R (100055698): insulin-like growth factor 1 receptor [K05087; EC 2.7.10.1]
* PCK1 (100055710): phosphoenolpyruvate carboxykinase, cytosolic [GTP] [K01596; EC 4.1.1.32]
* IL2RG (100055911): cytokine receptor common subunit gamma [K05070]
* STK11 (100055913): serine/threonine-protein kinase STK11 isoform X3 [K07298; EC 2.7.11.1]
* MET (100056013): hepatocyte growth factor receptor precursor [K05099; EC 2.7.10.1]
* YWHAZ (100056060): 14-3-3 protein zeta/delta [K16197]
* YWHAB (100056084): 14-3-3 protein beta/alpha [K16197]
* ITGA3 (100056202): integrin alpha-3 isoform X1 [K06482]
* ITGA8 (100056217): integrin alpha-8 [K06584]
* RPTOR (100056244): regulatory-associated protein of mTOR isoform X10 [K07204]
* FGF17 (100056444): fibroblast growth factor 17 isoform X3 [K04358]
* ANGPT1 (100056482): angiopoietin-1 isoform X1 [K05465]
* LAMB3 (100056564): laminin subunit beta-3 [K06244]
* CRTC2 (100056571): CREB-regulated transcription coactivator 2 isoform X1 [K16333]
* EREG (100056605): proepiregulin [K09784]
* MAGI2 (100056814): membrane-associated guanylate kinase, WW and PDZ domain-containing protein 2 isoform X1 [K05629]
* CREB3L1 (100057002): cyclic AMP-responsive element-binding protein 3-like protein 1 isoform X1 [K09048]
* EPOR (100057022): erythropoietin receptor isoform X1 [K05079]
* YWHAQ (100057123): 14-3-3 protein theta [K16197]
* PHLPP1 (100057142): PH domain leucine-rich repeat-containing protein phosphatase 1 [K16340; EC 3.1.3.16]
* EFNA3 (100057186): ephrin-A3 isoform X1 [K05462]
* COL9A1 (100057208): collagen alpha-1(IX) chain isoform X1 [K08131]
* EIF4E2 (100057254): eukaryotic translation initiation factor 4E type 2 [K03259]
* THBS1 (100057478): thrombospondin-1 precursor [K16857]
* RPS6KB1 (100057481): ribosomal protein S6 kinase beta-1 isoform X1 [K04688; EC 2.7.11.1]
* RELA (100057483): transcription factor p65 [K04735]
* FGFR1 (100057614): fibroblast growth factor receptor 1 isoform X1 [K04362; EC 2.7.10.1]
* MAPK1 (100057701): mitogen-activated protein kinase 1 isoform X2 [K04371; EC 2.7.11.24]
* PPP2R3C (100057766): serine/threonine-protein phosphatase 2A regulatory subunit B'' subunit gamma isoform X1 [K11583]
* EIF4EBP1 (100057875): eukaryotic translation initiation factor 4E-binding protein 1 [K07205]
* LAMA5 (100058057): laminin subunit alpha-5 [K06240]
* PIK3CA (100058141): phosphatidylinositol 4,5-bisphosphate 3-kinase catalytic subunit alpha isoform isoform X1 [K00922; EC 2.7.1.153]
* PTK2 (100058245): focal adhesion kinase 1 isoform X12 [K05725; EC 2.7.10.2]
* GNB4 (100058274): guanine nucleotide-binding protein subunit beta-4 [K04538]
* IKBKG (100058432): NF-kappa-B essential modulator [K07210]
* FGF23 (100058460): fibroblast growth factor 23 [K22428]
* GNG4 (100058605): guanine nucleotide-binding protein G(I)/G(S)/G(O) subunit gamma-4 [K04541]
* RELN (100058621): reelin isoform X1 [K06249; EC 3.4.21.-]
* COL9A3 (100058660): collagen alpha-3(IX) chain [K08131]
* ITGA7 (100058756): integrin alpha-7 isoform X1 [K06583]
* VTN (100059034): vitronectin [K06251]
* IL7 (100059131): interleukin-7 isoform X3 [K05431]
* ERBB3 (100059216): receptor tyrosine-protein kinase erbB-3 [K05084; EC 2.7.10.1]
* TNXB (100059315): tenascin-X isoform X7 [K06252]
* ATF6B (100059348): cyclic AMP-dependent transcription factor ATF-6 beta isoform X1 [K09049]
* NRAS (100059469): GTPase NRas [K07828]
* VWF (100059472): von Willebrand factor precursor [K03900]
* YWHAG (100059731): 14-3-3 protein gamma [K16198]
* GNG7 (100059736): guanine nucleotide-binding protein G(I)/G(S)/G(O) subunit gamma-7 [K04543]
* PDGFRA (100059815): platelet-derived growth factor receptor alpha [K04363; EC 2.7.10.1]
* LAMA1 (100059860): laminin subunit alpha-1 isoform X1 [K05637]
* PPP2R2A (100059955): serine/threonine-protein phosphatase 2A 55 kDa regulatory subunit B alpha isoform isoform X2 [K04354]
* YWHAE (100059962): 14-3-3 protein epsilon isoform X1 [K06630]
* PPP2R3B (100060079): serine/threonine-protein phosphatase 2A regulatory subunit B'' subunit beta isoform X1 [K11583]
* COL4A6 (100060112): collagen alpha-6(IV) chain isoform X1 [K06237]
* FGF5 (100060219): fibroblast growth factor 5 isoform X1 [K04358]
* FGF8 (100060309): fibroblast growth factor 8 [K04358]
* LAMB1 (100060360): laminin subunit beta-1 [K05636]
* CSF1R (100060422): macrophage colony-stimulating factor 1 receptor precursor [K05090; EC 2.7.10.1]
* TGFA (100060423): protransforming growth factor alpha isoform X1 [K08774]
* RBL2 (100060431): retinoblastoma-like protein 2 isoform X2 [K16332]
* LAMB4 (100060434): laminin subunit beta-4 isoform X1 [K06245]
* FGF19 (100060488): fibroblast growth factor 19 [K22603]
* FGF4 (100060525): fibroblast growth factor 4 [K04358]
* VEGFC (100060890): vascular endothelial growth factor C isoform X1 [K05449]
* PPP2R2B (100060957): serine/threonine-protein phosphatase 2A 55 kDa regulatory subunit B beta isoform isoform X5 [K04354]
* GSK3B (100061033): glycogen synthase kinase-3 beta isoform X6 [K03083; EC 2.7.11.26]
* AKT1 (100061130): RAC-alpha serine/threonine-protein kinase isoform X1 [K04456; EC 2.7.11.1]
* NR4A1 (100061353): nuclear receptor subfamily 4 group A member 1 [K04465]
* GNB1 (100061395): guanine nucleotide-binding protein G(I)/G(S)/G(T) subunit beta-1 [K04536]
* PDGFD (100061488): platelet-derived growth factor D isoform X1 [K05450]
* TNN (100061556): tenascin-N isoform X3 [K06252]
* CDK6 (100061625): cyclin-dependent kinase 6 isoform X1 [K02091; EC 2.7.11.22]
* TNR (100061691): tenascin-R isoform X1 [K06252]
* NTRK2 (100061700): BDNF/NT-3 growth factors receptor isoform X3 [K04360; EC 2.7.10.1]
* RAC1 (100061732): ras-related C3 botulinum toxin substrate 1 isoform X1 [K04392]
* FLT3 (100061780): receptor-type tyrosine-protein kinase FLT3 isoform X1 [K05092; EC 2.7.10.1]
* EIF4B (100061920): eukaryotic translation initiation factor 4B isoform X3 [K03258]
* IRS1 (100061987): insulin receptor substrate 1 [K16172]
* PDGFC (100062015): platelet-derived growth factor C isoform X2 [K05450]
* TP53 (100062044): cellular tumor antigen p53 [K04451]
* COL4A4 (100062160): collagen alpha-4(IV) chain isoform X1 [K06237]
* PPP2CB (100062224): serine/threonine-protein phosphatase 2A catalytic subunit beta isoform [K04382; EC 3.1.3.16]
* CREB3L4 (100062307): cyclic AMP-responsive element-binding protein 3-like protein 4 isoform X1 [K09048]
* MTCP1 (100062315): protein p13 MTCP-1 [K16837]
* PTEN (100062388): phosphatidylinositol 3,4,5-trisphosphate 3-phosphatase and dual-specificity protein phosphatase PTEN [K01110; EC 3.1.3.16, 3.1.3.48, 3.1.3.67]
* PPP2R1A (100062627): serine/threonine-protein phosphatase 2A 65 kDa regulatory subunit A alpha isoform [K03456]
* G6PC2 (100062750): glucose-6-phosphatase 2 [K01084; EC 3.1.3.9]
* PIK3R6 (100062779): phosphoinositide 3-kinase regulatory subunit 6 isoform X1 [K21290]
* PIK3R5 (100062810): phosphoinositide 3-kinase regulatory subunit 5 isoform X3 [K21290]
* YWHAH (100062878): 14-3-3 protein eta [K16198]
* CREB3L3 (100063153): cyclic AMP-responsive element-binding protein 3-like protein 3 [K09048]
* MAP2K2 (100063190): dual specificity mitogen-activated protein kinase kinase 2 [K04369; EC 2.7.12.2]
* EFNA4 (100063240): ephrin-A4 isoform X1 [K05462]
* EFNA1 (100063307): ephrin-A1 [K05462]
* PRKCA (100063318): protein kinase C alpha type isoform X1 [K02677; EC 2.7.11.13]
* NOS3 (100063339): nitric oxide synthase, endothelial [K13242; EC 1.14.13.39]
* ITGA2 (100063367): integrin alpha-2 [K06481]
* SYK (100063383): tyrosine-protein kinase SYK isoform X3 [K05855; EC 2.7.10.2]
* IFNAR1 (100063402): interferon alpha/beta receptor 1 [K05130]
* ITGA1 (100063434): integrin alpha-1 precursor [K06480]
* THBS3 (100063449): thrombospondin-3 isoform X1 [K04659]
* GNG14 (100063518): putative guanine nucleotide-binding protein G(I)/G(S)/G(O) subunit gamma-14 [K04347]
* ITGB7 (100063747): integrin beta-7 isoform X2 [K06590]
* GNG3 (100063795): guanine nucleotide-binding protein G(I)/G(S)/G(O) subunit gamma-3 [K04540]
* CDKN1A (100064022): cyclin-dependent kinase inhibitor 1 [K06625]
* OSM (100064031): oncostatin-M [K05418]
* ITGA6 (100064056): integrin alpha-6 isoform X1 [K06485]
* CHRM1 (100064117): muscarinic acetylcholine receptor M1 [K04129]
* LOC100064145 (100064145): collagen alpha-4(VI) chain-like [K06238]
* COL6A5 (100064173): collagen alpha-5(VI) chain isoform X1 [K06238]
* GYS2 (100064264): glycogen [starch] synthase, liver [K00693; EC 2.4.1.11]
* COL6A6 (100064285): collagen alpha-6(VI) chain isoform X1 [K06238]
* BCL2L11 (100064312): bcl-2-like protein 11 isoform X6 [K16341]
* RHEB (100064440): GTP-binding protein Rheb [K07208]
* LOC100064468 (100064468): interferon alpha-2-like [K05414]
* KRAS (100064473): GTPase KRas isoform X1 [K07827]
* LOC100064551 (100064551): interferon alpha-2-like [K05414]
* NTRK1 (100064594): high affinity nerve growth factor receptor [K03176; EC 2.7.10.1]
* LOC100064612 (100064612): interferon alpha-2-like [K05414]
* ITGA5 (100064655): integrin alpha-5 [K06484]
* AKT2 (100064671): RAC-beta serine/threonine-protein kinase [K04456; EC 2.7.11.1]
* IFND1 (100064731): interferon delta 1 precursor [K05414]
* GNG5 (100064813): guanine nucleotide-binding protein G(I)/G(S)/G(O) subunit gamma-5 [K04542]
* CREB3L2 (100064828): cyclic AMP-responsive element-binding protein 3-like protein 2 [K09048]
* G6PC3 (100064862): glucose-6-phosphatase 3 isoform X1 [K01084; EC 3.1.3.9]
* CHRM2 (100064906): muscarinic acetylcholine receptor M2 [K04130]
* IFND2 (100064975): interferon-delta 2 precursor [K05414]
* ITGA10 (100065205): integrin alpha-10 isoform X4 [K06586]
* ITGA11 (100065211): integrin alpha-11 isoform X1 [K06587]
* GNG13 (100065327): guanine nucleotide-binding protein G(I)/G(S)/G(O) subunit gamma-13 [K04547]
* PSPN (100065517): persephin [K25416]
* NGF (100065669): beta-nerve growth factor [K02582]
* TSC2 (100065679): tuberin isoform X2 [K07207]
* MAP2K1 (100065996): dual specificity mitogen-activated protein kinase kinase 1 isoform X2 [K04368; EC 2.7.12.2]
* COL4A1 (100066148): collagen alpha-1(IV) chain [K06237]
* MAPK3 (100066173): mitogen-activated protein kinase 3 [K04371; EC 2.7.11.24]
* EIF4E (100066216): eukaryotic translation initiation factor 4E isoform X1 [K03259]
* INSR (100066248): insulin receptor isoform X1 [K04527; EC 2.7.10.1]
* COL4A2 (100066264): collagen alpha-2(IV) chain [K06237]
* SOS2 (100066282): son of sevenless homolog 2 isoform X1 [K03099]
* COL6A3 (100066356): collagen alpha-3(VI) chain isoform X3 [K06238]
* CREB1 (100066388): cyclic AMP-responsive element-binding protein 1 [K05870]
* FOXO3 (100066558): forkhead box protein O3 [K09408]
* CCND3 (100066590): G1/S-specific cyclin-D3 isoform X3 [K10152]
* TSC1 (100066615): hamartin isoform X1 [K07206]
* FLT4 (100066773): vascular endothelial growth factor receptor 3 isoform X1 [K05097; EC 2.7.10.1]
* OSMR (100066819): oncostatin-M-specific receptor subunit beta isoform X4 [K05057]
* LAMA4 (100066875): laminin subunit alpha-4 isoform X2 [K06241]
* PKN3 (100066882): serine/threonine-protein kinase N3 isoform X1 [K23692; EC 2.7.11.13]
* TLR4 (100066890): toll-like receptor 4 precursor [K10160]
* TEK (100066963): angiopoietin-1 receptor [K05121; EC 2.7.10.1]
* GDNF (100067053): glial cell line-derived neurotrophic factor isoform X2 [K05452]
* GNB2 (100067486): guanine nucleotide-binding protein G(I)/G(S)/G(T) subunit beta-2 [K04537]
* EGFR (100067755): epidermal growth factor receptor isoform X1 [K04361; EC 2.7.10.1]
* CREB3 (100067794): LOW QUALITY PROTEIN: cyclic AMP-responsive element-binding protein 3 [K09048]
* ANGPT4 (100067818): angiopoietin-4 isoform X1 [K05467]
* ITGA4 (100067886): integrin alpha-4 isoform X1 [K06483]
* NFKB1 (100067894): nuclear factor NF-kappa-B p105 subunit isoform X4 [K02580]
* MYC (100068097): myc proto-oncogene protein [K04377]
* FGFR4 (100068679): fibroblast growth factor receptor 4 isoform X2 [K05095; EC 2.7.10.1]
* ITGAV (100068706): integrin alpha-V isoform X1 [K06487]
* EIF4E1B (100068758): eukaryotic translation initiation factor 4E type 1B isoform X2 [K03259]
* RXRA (100069096): retinoic acid receptor RXR-alpha isoform X1 [K08524]
* CSF3R (100069253): granulocyte colony-stimulating factor receptor isoform X5 [K05061]
* GNGT2 (100069660): guanine nucleotide-binding protein G(I)/G(S)/G(O) subunit gamma-T2 isoform X2 [K04549]
* LAMC3 (100069663): laminin subunit gamma-3 [K06247]
* IL2RB (100069676): interleukin-2 receptor subunit beta isoform X2 [K05069]
* NGFR (100069694): tumor necrosis factor receptor superfamily member 16 [K02583]
* PPP2R2C (100070133): protein phosphatase 2, regulatory subunit B, gamma isoform X1 [K04354]
* PDGFB (100070283): platelet-derived growth factor subunit B isoform X1 [K17386]
* IL2RA (100070292): interleukin-2 receptor subunit alpha precursor [K05068]
* ATF4 (100070334): cyclic AMP-dependent transcription factor ATF-4 [K04374]
* ITGB5 (100070376): integrin beta-5 [K06588]
* CHUK (100070393): inhibitor of nuclear factor kappa-B kinase subunit alpha isoform X1 [K04467; EC 2.7.11.10]
* PPP2R1B (100070408): serine/threonine-protein phosphatase 2A 65 kDa regulatory subunit A beta isoform isoform X1 [K03456]
* LOC100070683 (100070683): serine/threonine-protein kinase Sgk2 isoform X5 [K13303; EC 2.7.11.1]
* PIK3AP1 (100070796): phosphoinositide 3-kinase adapter protein 1 isoform X1 [K12230]
* PDGFRB (100071665): platelet-derived growth factor receptor beta isoform X2 [K05089; EC 2.7.10.1]
* LPAR4 (100071749): lysophosphatidic acid receptor 4 [K04275]
* FGF16 (100071790): fibroblast growth factor 16 [K04358]
* FGF22 (100072461): fibroblast growth factor 22 [K04358]
* DDIT4 (100072811): DNA damage-inducible transcript 4 protein [K08270]
* LAMA2 (100073067): laminin subunit alpha-2 isoform X3 [K05637]
* SGK1 (100073151): serine/threonine-protein kinase Sgk1 isoform X2 [K13302; EC 2.7.11.1]
* MYB (100073162): transcriptional activator Myb isoform X1 [K09420]
* EFNA5 (100073202): ephrin-A5 isoform X1 [K05462]
* THBS4 (100073261): thrombospondin-4 [K04659]
* F2R (100073278): proteinase-activated receptor 1 isoform X2 [K03914]
* PIK3R2 (100146348): phosphatidylinositol 3-kinase regulatory subunit beta [K02649]
* CSF1 (100146493): macrophage colony-stimulating factor 1 isoform X1 [K05453]
* GNB5 (100146498): guanine nucleotide-binding protein subunit beta-5 [K04539]
* 100146643: immunoglobulin epsilon heavy chain [K06856]
* FGF3 (100146649): fibroblast growth factor 3 [K04358]
* MLST8 (100146703): target of rapamycin complex subunit LST8 isoform X1 [K08266]
* RET (100146791): proto-oncogene tyrosine-protein kinase receptor Ret [K05126; EC 2.7.10.1]
* LOC100147174 (100147174): interferon beta [K05415]
* JAK3 (100147451): tyrosine-protein kinase JAK3 isoform X1 [K11218; EC 2.7.10.2]
* CD19 (100147468): B-lymphocyte antigen CD19 precursor [K06465]
* LPAR5 (100147585): lysophosphatidic acid receptor 5 [K08390]
* CHAD (100147607): chondroadherin [K06248]
* FGF18 (100629648): fibroblast growth factor 18 [K04358]
* LPAR6 (100629781): lysophosphatidic acid receptor 6 [K04273]
* LOC100629885 (100629885): interferon alpha-2-like [K05414]
* LOC100629951 (100629951): interferon alpha-1 [K05414]
* TCL1A (100630002): T-cell leukemia/lymphoma protein 1A [K10167]
* GNG2 (100630067): guanine nucleotide-binding protein G(I)/G(S)/G(O) subunit gamma-2 [K07826]
* GNG10 (100630493): guanine nucleotide-binding protein G(I)/G(S)/G(O) subunit gamma-10 [K04545]
* GNG12 (100630574): guanine nucleotide-binding protein G(I)/G(S)/G(O) subunit gamma-12 [K04347]
* PDPK1 (100630736): 3-phosphoinositide-dependent protein kinase 1 isoform X1 [K06276; EC 2.7.11.1]
* LPAR2 (102147510): lysophosphatidic acid receptor 2 [K04291]
* IL6R (102148787): interleukin-6 receptor subunit alpha isoform X2 [K05055]
* PKN1 (102148973): serine/threonine-protein kinase N1 isoform X1 [K06071; EC 2.7.11.13]
* CCND1 (102149114): G1/S-specific cyclin-D1 [K04503]
* IL3RA (106781070): granulocyte-macrophage colony-stimulating factor receptor subunit alpha isoform X1 [K04737]
* GNG8 (106782014): guanine nucleotide-binding protein G(I)/G(S)/G(O) subunit gamma-8 [K04544]
* ARTN (106782773): artemin [K25415]
* EGF (106782874): pro-epidermal growth factor isoform X1 [K04357]
* 111769795: interleukin-7 receptor subunit alpha [K05072]
* 111769802: interleukin-7 receptor subunit alpha [K05072]
* 111771935: toll-like receptor 4 [K10160]
* CDKN1B (111773925): cyclin-dependent kinase inhibitor 1B [K06624]
* NRTN (111774192): neurturin [K25414]
* EFNA2 (111774429): ephrin-A2 [K05462]
* INS (111776000): insulin [K04526]
* LAMA3 (791238): laminin subunit alpha-3 isoform X1 [K06240]
* COL2A1 (791241): collagen alpha-1(II) chain precursor [K19719]
* LAMC2 (791245): laminin subunit gamma-2 precursor [K06246]
* IL4R (791252): interleukin-4 receptor subunit alpha precursor [K05071]

Compounds on the reference map, across all species:
AMP; Nitric oxide; 1-Phosphatidyl-D-myo-inositol 4,5-bisphosphate; Phosphatidylinositol-3,4,5-trisphosphate

Related pathways:
* Glycolysis / Gluconeogenesis; MAPK signaling pathway; ErbB signaling pathway; Chemokine signaling pathway; NF-kappa B signaling pathway; FoxO signaling pathway; Cell cycle; p53 signaling pathway; mTOR signaling pathway; Apoptosis; VEGF signaling pathway; Focal adhesion; Toll-like receptor signaling pathway; JAK-STAT signaling pathway; B cell receptor signaling pathway; Insulin signaling pathway

References:
* Engelman JA et al. The evolution of phosphatidylinositol 3-kinases as regulators of growth and metabolism. Nat Rev Genet 7:606-19 (2006) doi:10.1038/nrg1879
* Song G et al. The activation of Akt/PKB signaling pathway and cell survival. J Cell Mol Med 9:59-71 (2005) doi:10.1111/j.1582-4934.2005.tb00337.x
* Hers I et al. Akt signalling in health and disease. Cell Signal 23:1515-27 (2011) doi:10.1016/j.cellsig.2011.05.004
* Duronio V. The life of a cell: apoptosis regulation by the PI3K/PKB pathway. Biochem J 415:333-44 (2008) doi:10.1042/BJ20081056
* Kim D and Chung J. Akt: versatile mediator of cell survival and beyond. J Biochem Mol Biol 35:106-15 (2002) doi:10.5483/bmbrep.2002.35.1.106
* Koyasu S. The role of PI3K in immune cells. Nat Immunol 4:313-9 (2003) doi:10.1038/ni0403-313
* Okkenhaug K and Vanhaesebroeck B. PI3K in lymphocyte development, differentiation and activation. Nat Rev Immunol 3:317-30 (2003) doi:10.1038/nri1056
* Richardson CJ et al. PI3-kinase and TOR: PIKTORing cell growth. Semin Cell Dev Biol 15:147-59 (2004) doi:10.1016/j.semcdb.2003.12.023
* Zhang X et al. Akt, FoxO and regulation of apoptosis. Biochim Biophys Acta 1813:1978-86 (2011) doi:10.1016/j.bbamcr.2011.03.010
* Georgescu MM. PTEN Tumor Suppressor Network in PI3K-Akt Pathway Control. Genes Cancer 1:1170-7 (2010) doi:10.1177/1947601911407325
* West KA et al. Activation of the PI3K/Akt pathway and chemotherapeutic resistance. Drug Resist Updat 5:234-48 (2002) doi:10.1016/S1368-7646(02)00120-6
* Wymann MP and Pirola L. Structure and function of phosphoinositide 3-kinases. Biochim Biophys Acta 1436:127-50 (1998) PMID:9838078
* Moelling K et al. Regulation of Raf-Akt Cross-talk. J Biol Chem 277:31099-106 (2002) doi:10.1074/jbc.M111974200
* Kikani CK et al. "New"-clear functions of PDK1: beyond a master kinase in the cytosol? J Cell Biochem 96:1157-62 (2005) doi:10.1002/jcb.20651
* Blume-Jensen P and Hunter T. Oncogenic kinase signalling. Nature 411:355-65 (2001) doi:10.1038/35077225
* Osaki M et al. PI3K-Akt pathway: its functions and alterations in human cancer. Apoptosis 9:667-76 (2004) doi:10.1023/B:APPT.0000045801.15585.dd
* Noguchi M et al. Proto-oncogene TCL1: more than just a coactivator for Akt. FASEB J 21:2273-84 (2007) doi:10.1096/fj.06-7684com
* Lemmon MA and Schlessinger J. Cell signaling by receptor tyrosine kinases. Cell 141:1117-34 (2010) doi:10.1016/j.cell.2010.06.011
* Skaper SD. The neurotrophin family of neurotrophic factors: an overview. Methods Mol Biol 846:1-12 (2012) doi:10.1007/978-1-61779-536-7_1
